Organism: Yersinia pestis CO92
Source: YPES214092Cyc 21.5 (computationally predicted pathway/genome database)

Reaction steps:
1. L-threonine + NAD+ => 2-amino-3-oxobutanoate + NADH + 2 H+ (EC 1.1.1.103)
   enzyme: L-threonine 3-dehydrogenase, encoded by tdh (YPO0060)
2. 2-amino-3-oxobutanoate + 2 H+ => aminoacetone + CO2 (spontaneous)
   part of the overall reaction L-threonine + NAD+ <=> aminoacetone + CO2 + NADH
   enzyme: L-threonine 3-dehydrogenase, encoded by tdh (YPO0060)
3. aminoacetone + H2O + oxygen => methylglyoxal + ammonium + hydrogen peroxide (EC 1.4.3.21)
   no enzyme is linked to this step in the database

Genes (1): tdh

This is the pathway threonine degradation III (to methylglyoxal)

Identifier: THRDLCTCAT-PWY
Synonyms: threonine D-lactate catabolism; threonine catabolism
Pathway class: L-threonine Degradation
Evidence: computational
